L-histidine degradation into L-glutamate in Gemmobacter caeni

Class: Amino-acid degradation. Proteins placed by automatic annotation (unreviewed entries).

Sub-pathway: N-formimidoyl-L-glutamate from L-histidine
Step 1 of 3: histidine ammonia-lyase (EC 4.3.1.3). Genes: hutH (C8N34_11750, A0A2T6ARD2)
  L-histidine = trans-urocanate + NH4(+) [RHEA:21232]
Step 2 of 3: urocanate hydratase (EC 4.2.1.49). Genes: hutU (C8N34_11753, A0A2T6ARB1)
  4-imidazolone-5-propanoate = trans-urocanate + H2O [RHEA:13101]
Step 3 of 3: imidazolonepropionase (EC 3.5.2.7). Genes: hutI (C8N34_11749, A0A2T6ARB6)
  4-imidazolone-5-propanoate + H2O = N-formimidoyl-L-glutamate [RHEA:23660]
